Lysine degradation in Qaidamihabitans albus
Subsystem of 2795733.3 (emmamglass/ProbioticsAndWomensHealth), a genome-scale metabolic model of Qaidamihabitans albus. It holds 4 reactions and 10 genes.
The model file names no subsystems; reactions are grouped by the subsystem or pathway that their identifiers have in BiGG, VMH, KEGG or MetaCyc, so a group may be only a fragment of its pathway.
Identifiers like aab:A4R43_16260 are KEGG genes, often of other species, which seem to stand in for this genome's matching genes.

1. glutarate-semialdehyde:NAD+ oxidoreductase, EC 1.2.1.20
   5-Oxopentanoate + H2O + NAD ⇌ Glutarate + NADH + 2 H+  (cytosol)
   Genes: aab:A4R43_16260 or psul:AU252_01045 or psuu:Psuf_046540 or sacc:EYD13_16765 or sami:SAMIE_1033780 or amq:AMETH_0330 or alo:CRK57957

2. 3-hydroxyacyl CoA reductase, EC 1.3.1.38, 1.3.1.86
   NADP + Butyryl-CoA ⇌ NADPH + H+ + Crotonyl-CoA  (cytosol)
   Genes: pmad:BAY61_24435

3. L-lysine 6-monooxygenase (NADPH), EC 1.14.13.59
   NADPH + O2 + L-Lysine → N6-Hydroxy-L-lysine + H2O + NADP  (cytosol)
   Genes: stsi:A4E84_35470

4. L-Lysine 2,3-aminomutase, EC 5.4.3.2
   L-Lysine ⇌ L-beta-Lysine  (cytosol)
   Genes: sacc:EYD13_11875

Genes: aab:A4R43_16260, psul:AU252_01045, psuu:Psuf_046540, sacc:EYD13_16765, sami:SAMIE_1033780, amq:AMETH_0330, alo:CRK57957, pmad:BAY61_24435, stsi:A4E84_35470, sacc:EYD13_11875